Isopentenyl diphosphate biosynthesis via mevalonate pathway in Melanocharis versteri

Class: Isoprenoid biosynthesis. Proteins placed by automatic annotation (unreviewed entries).

Sub-pathway: isopentenyl diphosphate from (R)-mevalonate
Step 1 of 3: mevalonate kinase (EC 2.7.1.36). Genes: Mvk (MELVER_R03585, A0A7K7ZKF6)
  (R)-mevalonate + ATP = (R)-5-phosphomevalonate + ADP + H(+) [RHEA:17065]

Not placed at a step:
Other members. Genes: Pmvk (MELVER_R05402, A0A7K7ZZ02)
